Organism: Candidatus Competibacteraceae bacterium, genome GCA_016699715.1 (Gammaproteobacteria); 10 of 11 orthologous groups of one pathway present.

- IlvA, Threonine deaminase (COG1171; EC 4.3.1.19): IPM89_02860 (QQS55759.1, 507 aa)
- IlvB, Acetolactate synthase large subunit (COG0028; EC 2.2.1.6): IPM89_02725 (QQS54779.1, 598 aa), IPM89_15935 (QQS54257.1, 581 aa)
- IlvH, Acetolactate synthase small subunit (COG0440; EC 2.2.1.6): IPM89_15930 (QQS55980.1, 155 aa)
- IlvC, Ketol-acid reductoisomerase (COG0059; EC 1.1.1.86): IPM89_15925 (QQS54256.1, 337 aa)
- IlvD, Dihydroxyacid dehydratase (COG0129; EC 4.2.1.9): IPM89_08895 (QQS53050.1, 617 aa)
- LeuA, Isopropylmalate synthase (COG0119; EC 2.3.3.13): IPM89_08180 (QQS52919.1, 398 aa), IPM89_09040 (QQS55857.1, 307 aa), IPM89_09810 (QQS53208.1, 580 aa), IPM89_15885 (QQS54249.1, 511 aa)
- LeuC, 3-isopropylmalate dehydratase large subunit (COG0065; EC 4.2.1.33): IPM89_13370 (QQS53820.1, 467 aa)
- LeuD, 3-isopropylmalate dehydratase small subunit (COG0066; EC 4.2.1.33): IPM89_13375 (QQS53821.1, 212 aa)
- IlvE, Branched-chain amino acid aminotransferase (COG0115; EC 2.6.1.42): IPM89_11620 (QQS53518.1, 580 aa), IPM89_13225 (QQS53795.1, 306 aa)
- AspB, Alanine aminotransferase (COG0436; EC 2.6.1.2): IPM89_00285 (QQS54356.1, 407 aa), IPM89_03810 (QQS54969.1, 394 aa), IPM89_10630 (QQS55878.1, 377 aa)
Not found in this genome: TyrB (COG1448)

Pathway or system: Isoleucine, leucine, valine biosynthesis.
